Prostaglandin biosynthesis in Larus smithsonianus

Class: Lipid metabolism. Proteins placed by automatic annotation (unreviewed entries).

Member: prostaglandin-E synthase (EC 5.3.99.3). Genes: Ptges2 (LARSMI_R12828, A0A852GV94)
  prostaglandin H2 = prostaglandin E2 [RHEA:12893]
  prostaglandin H2 = (12S)-hydroxy-(5Z,8E,10E)-heptadecatrienoate + malonaldehyde [RHEA:48644]
Member. Genes: Ptgs1 (LARSMI_R10573, A0A852FYY8)
  (9Z,12Z)-octadecadienoate + AH2 + O2 = (13S)-hydroxy-(9Z,11E)-octadecadienoate + A + H2O [RHEA:75451]
  (9Z,12Z)-octadecadienoate + AH2 + O2 = (13R)-hydroxy-(9Z,11E)-octadecadienoate + A + H2O [RHEA:75455]
  (9Z,12Z)-octadecadienoate + AH2 + O2 = (9R)-hydroxy-(10E,12Z)-octadecadienoate + A + H2O [RHEA:75447]
  (9Z,12Z)-octadecadienoate + AH2 + O2 = (9S)-hydroxy-(10E,12Z)-octadecadienoate + A + H2O [RHEA:75459]
